Organism: Clostridium estertheticum. Proteins placed by automatic annotation (unreviewed entries).

Sub-pathway: glycine from L-serine
Step 1 of 1: glycine hydroxymethyltransferase (EC 2.1.2.1). Genes: glyA (A7L45_11640, A0A1J0GH42)
  (6R)-5,10-methylene-5,6,7,8-tetrahydrofolate + glycine + H2O = (6S)-5,6,7,8-tetrahydrofolate + L-serine [RHEA:15481]

Pathway: glycine biosynthesis (amino-acid biosynthesis) in Clostridium estertheticum.
